palmitate biosynthesis III

Organism: Beta vulgaris subsp. vulgaris
Source: SugarbeetCyc enzyme list, placed on PMN pathways by enzyme name (computationally predicted pathway/genome database)

Identifier: PWY-8279
Pathway class: Palmitate Biosynthesis
Linked pathways: an acetoacetyl-[acp] -> fatty acid biosynthesis initiation I
Evidence in the reference record: computational

Reactions in order:
1. an acetoacetyl-[acp] + NADPH + H+ => a (3R)-3-hydroxybutanoyl-[acp] + NADP+ (EC 1.1.1.100; RXN-9514)
   no enzyme is linked to this step in the database
2. a (3R)-3-hydroxybutanoyl-[acp] => H2O + a (2E)-but-2-enoyl-[acp] (EC 4.2.1.59; 4.2.1.58-RXN)
   no enzyme is linked to this step in the database
3. a (2E)-but-2-enoyl-[acp] + NADPH + H+ => a butanoyl-[acp] + NADP+ (EC 1.3.1.39, 1.3.1.10; RXN-9515)
   no enzyme is linked to this step in the database
4. a butanoyl-[acp] + a malonyl-[acp] + H+ => a 3-oxohexanoyl-[acp] + CO2 + a soluble [acyl-carrier protein] (EC 2.3.1.179, 2.3.1.41; RXN-9516)
   no enzyme is linked to this step in the database
5. a 3-oxohexanoyl-[acp] + NADPH + H+ => a (3R)-3-hydroxyhexanoyl-[acp] + NADP+ (EC 1.1.1.100; RXN-9518)
   no enzyme is linked to this step in the database
6. a (3R)-3-hydroxyhexanoyl-[acp] => a (2E)-hex-2-enoyl-[acp] + H2O (EC 4.2.1.59; RXN-9520)
   no enzyme is linked to this step in the database
7. a (2E)-hex-2-enoyl-[acp] + NADPH + H+ => a hexanoyl-[acp] + NADP+ (EC 1.3.1.39, 1.3.1.10; RXN-9521)
   no enzyme is linked to this step in the database
8. a hexanoyl-[acp] + a malonyl-[acp] + H+ => a 3-oxooctanoyl-[acp] + CO2 + a soluble [acyl-carrier protein] (EC 2.3.1.179, 2.3.1.41; RXN-9523)
   no enzyme is linked to this step in the database
9. a 3-oxooctanoyl-[acp] + NADPH + H+ => a (3R)-3-hydroxyoctanoyl-[acp] + NADP+ (EC 1.1.1.100; RXN-9524)
   no enzyme is linked to this step in the database
10. a (3R)-3-hydroxyoctanoyl-[acp] => a (2E)-oct-2-enoyl-[acp] + H2O (EC 4.2.1.59; 4.2.1.59-RXN)
   no enzyme is linked to this step in the database
11. a (2E)-oct-2-enoyl-[acp] + NADPH + H+ => an octanoyl-[acp] + NADP+ (EC 1.3.1.39, 1.3.1.10; RXN-9526)
   no enzyme is linked to this step in the database
12. an octanoyl-[acp] + a malonyl-[acp] + H+ => a 3-oxodecanoyl-[acp] + CO2 + a soluble [acyl-carrier protein] (EC 2.3.1.179, 2.3.1.41; RXN-9527)
   no enzyme is linked to this step in the database
13. a 3-oxodecanoyl-[acp] + NADPH + H+ => a (3R)-3-hydroxydecanoyl-[acp] + NADP+ (EC 1.1.1.100; RXN-9528)
   no enzyme is linked to this step in the database
14. a (3R)-3-hydroxydecanoyl-[acp] => a (2E)-dec-2-enoyl-[acp] + H2O (EC 4.2.1.59; RXN-9655)
   no enzyme is linked to this step in the database
15. a (2E)-dec-2-enoyl-[acp] + NADPH + H+ => a decanoyl-[acp] + NADP+ (EC 1.3.1.104, 1.3.1.10, 1.3.1.39; RXN-9530)
   no enzyme is linked to this step in the database
16. a decanoyl-[acp] + a malonyl-[acp] + H+ => a 3-oxododecanoyl-[acp] + CO2 + a soluble [acyl-carrier protein] (EC 2.3.1.179, 2.3.1.41; RXN-9531)
   no enzyme is linked to this step in the database
17. a 3-oxododecanoyl-[acp] + NADPH + H+ => a (3R)-3-hydroxydodecanoyl-[acp] + NADP+ (EC 1.1.1.100; RXN-9532)
   no enzyme is linked to this step in the database
18. a (3R)-3-hydroxydodecanoyl-[acp] => a (2E)-dodec-2-enoyl-[acp] + H2O (EC 4.2.1.59; RXN-9533)
   no enzyme is linked to this step in the database
19. a (2E)-dodec-2-enoyl-[acp] + NADPH + H+ => a dodecanoyl-[acp] + NADP+ (EC 1.3.1.104, 1.3.1.10, 1.3.1.39; RXN-9534)
   no enzyme is linked to this step in the database
20. a dodecanoyl-[acp] + a malonyl-[acp] + H+ => a 3-oxotetradecanoyl-[acp] + CO2 + a soluble [acyl-carrier protein] (EC 2.3.1.41, 2.3.1.179; RXN-9535)
   no enzyme is linked to this step in the database
21. a 3-oxotetradecanoyl-[acp] + NADPH + H+ => a (3R)-3-hydroxytetradecanoyl-[acp] + NADP+ (EC 1.1.1.100; RXN-9536)
   no enzyme is linked to this step in the database
22. a (3R)-3-hydroxytetradecanoyl-[acp] => a (2E)-tetradec-2-enoyl-[acp] + H2O (EC 4.2.1.59; RXN-9537)
   no enzyme is linked to this step in the database
23. a (2E)-tetradec-2-enoyl-[acp] + NADPH + H+ => a myristoyl-[acp] + NADP+ (EC 1.3.1.104, 1.3.1.10, 1.3.1.39; RXN-9538)
   no enzyme is linked to this step in the database
24. a myristoyl-[acp] + a malonyl-[acp] + H+ => a 3-oxohexadecanoyl-[acp] + CO2 + a soluble [acyl-carrier protein] (EC 2.3.1.179, 2.3.1.41; RXN-9539)
   no enzyme is linked to this step in the database
25. a 3-oxohexadecanoyl-[acp] + NADPH + H+ => a (3R)-3-hydroxyhexadecanoyl-[acp] + NADP+ (EC 1.1.1.100; RXN-9540)
   no enzyme is linked to this step in the database
26. a (3R)-3-hydroxyhexadecanoyl-[acp] => H2O + a (2E)-hexadec-2-enoyl-[acp] (EC 4.2.1.59; 4.2.1.61-RXN)
   no enzyme is linked to this step in the database
27. a (2E)-hexadec-2-enoyl-[acp] + NADPH + H+ => a palmitoyl-[acp] + NADP+ (EC 1.3.1.104, 1.3.1.10, 1.3.1.39; RXN-9542)
   no enzyme is linked to this step in the database
28. a palmitoyl-[acp] + H2O => palmitate + a soluble [acyl-carrier protein] + H+ (EC 3.1.2.14; RXN-9549)
   no enzyme is linked to this step in the database
29. palmitate + coenzyme A + ATP => palmitoyl-CoA + diphosphate + AMP (EC 6.2.1.3; RXN-9623)
   enzyme: palmitate-CoA ligase, encoded by BV9_206090_RNUZ, BV1_003210_PSHT, BV4_081450_RXEY, BV9_218160_YADT, BV1_020360_AUUK, BV5_098860_EOFS, BV5_122220_ARXS

Genes (7): BV9_206090_RNUZ, BV1_003210_PSHT, BV4_081450_RXEY, BV9_218160_YADT, BV1_020360_AUUK, BV5_098860_EOFS, BV5_122220_ARXS
